Phosphatidylinositol phosphate biosynthesis in Prauserella flavalba

Class: Phospholipid metabolism. Proteins placed by automatic annotation (unreviewed entries).

Member. Genes: BA062_20240 (A0A318LKL1)
  1,2-di-(9Z-octadecenoyl)-sn-glycero-3-cytidine-5'-diphosphate + 1D-myo-inositol 3-phosphate = 1,2-di-(9Z-octadecenoyl)-sn-glycero-3-phospho-(1D-myo-inositol-3-phosphate) + CMP + H(+) [RHEA:61216]
  a CDP-1,2-diacyl-sn-glycerol + 1D-myo-inositol 3-phosphate = a 1,2-diacyl-sn-glycero-3-phospho-(1D-myo-inositol-3-phosphate) + CMP + H(+) [RHEA:60504]
